IMP biosynthesis via salvage pathway in Aspergillus nomiae NRRL 13137

Class: Purine metabolism. Proteins placed by automatic annotation (unreviewed entries).

Other members. Genes: ANOM_008368 (A0A0L1IXA5)
